# Solute transport > carrier-mediated transport > MFS superfamily > OCT family > nicotinate transporter (NiaP)

Organism: Solanum tuberosum
Source: MapMan bin assignment (PLAZA 5.0)

Genes assigned to this bin (1):
- LOC102578453 (organic cation/carnitine transporter 7-like)

Identifier: 24.2.2.3.1
Parent bin: Solute transport > carrier-mediated transport > MFS superfamily > OCT family
